Organism: Salibacterium halotolerans. Proteins placed by automatic annotation (unreviewed entries).

Sub-pathway: protein N(6)-(lipoyl)lysine from lipoate
Step 1 of 2: lipoate--protein ligase (EC 6.3.1.20). Genes: SAMN05518683_10758 (A0A1I5RIG0)
  L-lysyl-[lipoyl-carrier protein] + (R)-lipoate + ATP = N(6)-[(R)-lipoyl]-L-lysyl-[lipoyl-carrier protein] + AMP + diphosphate + H(+) [RHEA:49288]

Pathway: protein lipoylation via exogenous pathway (protein modification) in Salibacterium halotolerans.
